Esr1
Organism: Mus musculus (translated from human by orthology)
Evidence: text mining, prediction, high-throughput screens or automatic expansion of pathway diagrams; not curated as such by hand
Identifier: P19785
Protein name: Estrogen receptor

Text-mined or predicted regulation:
1. Egf (Pro-epidermal growth factor) acts on Esr1 [BEL-Large-Corpus, REACH, RLIMS-P, Sparser; PMID 12118371, 14764652, 16168121, 19470835, 25062775, 27564112, 29373839, 30208932, 7491495]
2. Ret (Proto-oncogene tyrosine-protein kinase receptor Ret) acts on Esr1 [REACH, Sparser; PMID 22295213, 23151593, 30034315]
3. Igf1 (Insulin-like growth factor 1) acts on Esr1 [REACH, Sparser; PMID 25062775, 28096479]
4. Cbl (E3 ubiquitin-protein ligase CBL) acts on Esr1 [REACH; PMID 29114012]
5. Ccr4 (C-C chemokine receptor type 4) acts on Esr1 [REACH; PMID 24878609]
6. Cpsf4 acts on Esr1 [Sparser; PMID 24586459]
7. Dbt (Lipoamide acyltransferase component of branched-chain alpha-keto acid dehydrogenase complex, mitochondrial) acts on Esr1 [REACH, Sparser; PMID 18045504]
8. Glul (Glutamine synthetase) acts on Esr1 [Sparser; PMID 27825720]
9. Gper1 (G protein-coupled estrogen receptor 1) acts on Esr1 [REACH; PMID 32001259]
10. Hrg acts on Esr1 [RLIMS-P, Sparser; PMID 26502914]
11. Ifngr2 acts on Esr1 [Sparser; PMID 29137354]
12. Igf2 (Insulin-like growth factor 2) acts on Esr1 [REACH; PMID 29112114]
13. Igfbp4 (Insulin-like growth factor-binding protein 4) acts on Esr1 [REACH; PMID 23499909]
14. Igfbp5 (Insulin-like growth factor-binding protein 5) acts on Esr1 [REACH; PMID 23499909]
15. Ikbkb acts on Esr1 [REACH, Sparser; PMID 28306507]
16. Il1b (Interleukin-1 beta) acts on Esr1 [REACH, Sparser; PMID 28306507]
17. Il6 (Interleukin-6) acts on Esr1 [REACH, Sparser; PMID 25943392]
18. Lep (Leptin) acts on Esr1 [REACH; PMID 24631339]
19. Memo1 (Protein MEMO1) acts on Esr1 [REACH; PMID 27472465]
20. Nampt (Nicotinamide phosphoribosyltransferase) acts on Esr1 [REACH, Sparser; PMID 30034315]
21. Nrg1 acts on Esr1 [Sparser; PMID 26502914]
22. Pin1 (Peptidyl-prolyl cis-trans isomerase NIMA-interacting 1) acts on Esr1 [REACH; PMID 31867329]
23. Pin1rt1 acts on Esr1 [REACH; PMID 31867329]
24. Ppp1r3a (Protein phosphatase 1 regulatory subunit 3A) acts on Esr1 [Sparser; PMID 24508513]
25. Prkca acts on Esr1 [NetworKIN; PMID 17570479]
26. Pstpip1 acts on Esr1 [REACH; PMID 18302941]
27. Rb1 (Retinoblastoma-associated protein) acts on Esr1 [REACH; PMID 16168121]
28. S100a6 (Protein S100-A6) acts on Esr1 [REACH; PMID 16168121]
29. Tfrc (Transferrin receptor protein 1) acts on Esr1 [REACH; PMID 32697984]
30. Tlr2 acts on Esr1 [REACH, Sparser; PMID 24371584]
31. Esr2 (Estrogen receptor beta) represses transcription of Esr1 [ExTRI, GEREDB; PMID 11566442, 12630920, 14676837, 14754635, 15087130, 15207704, 18339713, 18511514, 18784357, 19001520, 19207817, 21763263, 22622808, 22820289, 24284820]
32. Ahr induces transcription of Esr1 [ExTRI, ReMap, DoRothEA confidence D; PMID 15964790, 17511620, 17599377, 22071320, 23103859, 8391813]
33. Jun (Transcription factor Jun) induces transcription of Esr1 [ExTRI, RegNetwork, TRED, DoRothEA confidence D; PMID 14684847, 15514030, 19351845, 21191649, 21860415]
34. Ssrp1 (FACT complex subunit SSRP1) induces transcription of Esr1 [ExTRI; PMID 1406642, 15171726, 19946334, 23810005]
35. Ar (Androgen receptor) represses transcription of Esr1 [ARACNe-GTEx, ExTRI, GEREDB, HTRIdb, RegNetwork, TRED, DoRothEA confidence D; PMID 15772083, 24119295, 20610535]
36. Ncoa1 (Nuclear receptor coactivator 1) induces transcription of Esr1 [ExTRI, ReMap, DoRothEA confidence D; PMID 12630920, 14500565, 21343398]
37. Ncoa3 induces transcription of Esr1 [ExTRI, ReMap, DoRothEA confidence D; PMID 11768608, 15289619, 21217774]
38. Ncor2 induces transcription of Esr1 [ExTRI; PMID 15802375, 17591692, 23015261]
39. Nr5a2 induces transcription of Esr1 [ExTRI, ReMap, DoRothEA confidence D; PMID 20607599, 22359603, 24049078]
40. Nfatc4 (Nuclear factor of activated T-cells, cytoplasmic 4) induces transcription of Esr1 [ExTRI, GEREDB; PMID 16219765, 17194453]
41. Nr1i3 (Nuclear receptor subfamily 1 group I member 3) induces transcription of Esr1 [ExTRI; PMID 15268900, 21389059]
42. Pou1f1 (Pituitary-specific positive transcription factor 1) induces transcription of Esr1 [ExTRI; PMID 18653622, 9702189]
43. Relb (Transcription factor RelB) represses transcription of Esr1 [ExTRI, GEREDB; PMID 17369819, 19433448]
44. Sp3 (Transcription factor Sp3) induces transcription of Esr1 [ExTRI, RegNetwork, TRED, DoRothEA confidence D; PMID 12429135, 18006846]
45. Tfcp2 (Alpha-globin transcription factor CP2) induces transcription of Esr1 [ExTRI; PMID 19966177, 21655924]
46. Thra (Thyroid hormone receptor alpha) represses transcription of Esr1 [ExTRI, GEREDB; PMID 11578528, 11687272]
47. Wt1 induces transcription of Esr1 [ExTRI; PMID 16087727, 18708366]
48. Arid5a (AT-rich interactive domain-containing protein 5A) induces transcription of Esr1 [ExTRI; PMID 15941852]
49. Atf6 (Cyclic AMP-dependent transcription factor ATF-6 alpha) induces transcription of Esr1 [ExTRI; PMID 19420237]
50. Cebpd (CCAAT/enhancer-binding protein delta) represses transcription of Esr1 [GEREDB; PMID 15716114]
51. Dbp (D site-binding protein) induces transcription of Esr1 [ExTRI; PMID 16326419]
52. Dnmt3a (DNA (cytosine-5)-methyltransferase 3A) induces transcription of Esr1 [ExTRI; PMID 22558281]
53. Dnmt3b (DNA (cytosine-5)-methyltransferase 3B) induces transcription of Esr1 [ExTRI; PMID 22056872]
54. Esrra (Steroid hormone receptor ERR1) induces transcription of Esr1 [GEREDB; PMID 12438245]
55. Fli1 (Friend leukemia integration 1 transcription factor) induces transcription of Esr1 [ExTRI; PMID 21451544]
56. Fos (Protein c-Fos) induces transcription of Esr1 [ExTRI, PAZAR, DoRothEA confidence D; PMID 8114761]
57. Fosl1 (Fos-related antigen 1) induces transcription of Esr1 [ExTRI; PMID 9658402]
58. Foxn1 (Forkhead box protein N1) induces transcription of Esr1 [ExTRI; PMID 22457607]
59. Foxp1 induces transcription of Esr1 [ExTRI; PMID 21901488]
60. Hesx1 (Homeobox expressed in ES cells 1) induces transcription of Esr1 [ExTRI; PMID 9702189]
61. Hoxa10 (Homeobox protein Hox-A10) induces transcription of Esr1 [ExTRI; PMID 15044858]
62. Hoxb13 (Homeobox protein Hox-B13) induces transcription of Esr1 [ExTRI, HOCOMOCO, ReMap, DoRothEA confidence C; PMID 23832664]
63. Htatip2 (Protein HTATIP2) induces transcription of Esr1 [ExTRI; PMID 15073177]
64. Lhx3 (LIM/homeobox protein Lhx3) induces transcription of Esr1 [ExTRI; PMID 10478837]
65. Mbd1 regulates transcription of Esr1 [FANTOM4, DoRothEA confidence D; PMID 15746193]
66. Mbd2 (Methyl-CpG-binding domain protein 2) regulates transcription of Esr1 [FANTOM4, DoRothEA confidence D; PMID 15746193]
67. Mbd3 (Methyl-CpG-binding domain protein 3) regulates transcription of Esr1 [FANTOM4, ReMap, DoRothEA confidence B; PMID 15746193]
68. Myb induces transcription of Esr1 [ExTRI; PMID 9815978]
69. Ncoa2 (Nuclear receptor coactivator 2) induces transcription of Esr1 [ExTRI, ReMap, DoRothEA confidence D; PMID 12630920]
70. Nr0b2 (Nuclear receptor subfamily 0 group B member 2) represses transcription of Esr1 [GEREDB; PMID 15835920]
71. Nr1h3 (Oxysterols receptor LXR-alpha) induces transcription of Esr1 [ExTRI; PMID 24277692]
72. Nr2c1 (Nuclear receptor subfamily 2 group C member 1) induces transcription of Esr1 [ExTRI; PMID 12093804]
73. Nr2c2 (Nuclear receptor subfamily 2 group C member 2) induces transcription of Esr1 [ExTRI; PMID 11844790]
74. Nr2f1 induces transcription of Esr1 [ExTRI; PMID 9914518]
75. Nr2f2 (COUP transcription factor 2) induces transcription of Esr1 [ExTRI, ReMap, DoRothEA confidence D; PMID 9914518]
76. Nr4a1 (Nuclear receptor subfamily 4 group A member 1) induces transcription of Esr1 [ExTRI; PMID 22683664]
77. Nrf1 (Nuclear respiratory factor 1) induces transcription of Esr1 [ExTRI; PMID 21233487]
78. Pbx1 (Pre-B-cell leukemia transcription factor 1) induces transcription of Esr1 [ExTRI; PMID 22125492]
79. Pou4f2 (POU domain, class 4, transcription factor 2) induces transcription of Esr1 [ExTRI; PMID 9702189]
80. Prdm1 (PR domain zinc finger protein 1) represses transcription of Esr1 [GEREDB; PMID 19433448]
81. Rara (Retinoic acid receptor alpha) induces transcription of Esr1 [ExTRI, RegNetwork, TRED, DoRothEA confidence D; PMID 9626663]
82. Rbpj (Recombining binding protein suppressor of hairless) induces transcription of Esr1 [GEREDB; PMID 9043084]
83. Rfx4 (Transcription factor RFX4) induces transcription of Esr1 [GEREDB; PMID 15598686]
84. Rora (Nuclear receptor ROR-alpha) induces transcription of Esr1 [ExTRI; PMID 24119295]
85. Rxra (Retinoic acid receptor RXR-alpha) induces transcription of Esr1 [GEREDB; PMID 9841885]
86. Skil (Ski-like protein) induces transcription of Esr1 [ExTRI; PMID 22227247]
87. Smad3 (SMAD family member 3) represses transcription of Esr1 [GEREDB; PMID 15192076]
88. Smad4 (SMAD family member 4) induces transcription of Esr1 [GEREDB, RegNetwork, TRED, DoRothEA confidence D; PMID 15886208]
89. Snai1 (Zinc finger protein SNAI1) induces transcription of Esr1 [ExTRI; PMID 22093364]
90. Sox17 induces transcription of Esr1 [ExTRI; PMID 12659635]
91. Sp4 induces transcription of Esr1 [ExTRI; PMID 18006846]
92. Spi1 (Transcription factor PU.1) induces transcription of Esr1 [ExTRI, PAZAR, DoRothEA confidence D; PMID 11731618]
93. Zbtb10 induces transcription of Esr1 [ExTRI; PMID 18006846]
94. Zbtb17 (Zinc finger and BTB domain-containing protein 17) represses transcription of Esr1 [GEREDB; PMID 18847501]
95. Zfhx3 induces transcription of Esr1 [ExTRI; PMID 20720010]
96. Transcription factors without a cited paper, each regulates transcription of Esr1: Cebpa [PAZAR, ReMap, DoRothEA confidence B]; Cebpb, Cebpg, Foxa2, Grhl2, Hoxc11, Nme2, Otx2, Pcgf2, Tp63, Zfp217, Znf143, Znf750, Zzz3 [ReMap, DoRothEA confidence D]; Ctcf, E2f1, Egr1, Gata2, Hnf4a, Runx1 [PAZAR, DoRothEA confidence D]; Erg, Usf1 [RegNetwork, TRED, DoRothEA confidence D]; Nfic, Onecut1 [JASPAR, ReMap, DoRothEA confidence C]
97. Phosphorylation at Ser122 by Egf [BEL-Large-Corpus, REACH, RLIMS-P, Sparser; PMID 12118371, 14764652, 19470835, 25062775, 27564112, 29373839, 30208932, 7491495]; Esr1 [REACH, Sparser; PMID 16168121, 20397301, 21840388, 22446104, 24707871, 29867480]; Esr2 [REACH; PMID 20397301, 24707871, 29867480]; Ret [REACH, Sparser; PMID 22295213, 23151593]; Igf1 [REACH, Sparser; PMID 25062775, 28096479]; Src [REACH; PMID 25597633]; Mtor [Sparser; PMID 34711683]; Cdk1 [KEA; PMID 17570479]; Rb1 [REACH; PMID 16168121]; Pgr [REACH; PMID 16168121]; Nampt [REACH, Sparser; PMID 30034315]; Il6 [REACH, Sparser; PMID 25943392]; Igf2 [REACH; PMID 29112114]; Tfrc [REACH; PMID 32697984]; Dbt [REACH, Sparser; PMID 18045504]; Pin1rt1 [REACH; PMID 31867329]; Pin1 [REACH; PMID 31867329]; Ar [REACH; PMID 26487496]; Lep [REACH; PMID 24631339]; Tlr2 [REACH, Sparser; PMID 24371584]; Igfbp5 [REACH; PMID 23499909]; Igfbp4 [REACH; PMID 23499909]; Gper1 [REACH; PMID 32001259]; Brca1 [REACH; PMID 18997820]; Cbl [REACH; PMID 29114012]; Cpsf4 [Sparser; PMID 24586459]; Glul [Sparser; PMID 27825720]; Ifngr2 [Sparser; PMID 29137354]; Ppp1r3a [Sparser; PMID 24508513]
98. Phosphorylation at Ser171 by Ret [REACH, Sparser; PMID 22295213, 23151593, 30034315]; Esr1 [REACH; PMID 16168121, 24688046]; Rb1 [REACH; PMID 16168121]; Pgr [REACH; PMID 16168121]; Egf [REACH; PMID 16168121]; S100a6 [REACH; PMID 16168121]; Nampt [REACH, Sparser; PMID 30034315]; Il6 [REACH, Sparser; PMID 25943392]; Igf1 [REACH; PMID 28096479]; Igf2 [REACH; PMID 29112114]; Ccr4 [REACH; PMID 24878609]; Pstpip1 [REACH; PMID 18302941]; Tfrc [REACH; PMID 32697984]; Hrg [RLIMS-P, Sparser; PMID 26502914]; Dbt [Sparser; PMID 18045504]; Nrg1 [Sparser; PMID 26502914]; Prkca [KEA; PMID 17570479]
99. Phosphorylation at Ser298 by Cdk7 [PhosphoNetworks, REACH, Sparser; PMID 30257348]